L-methionine biosynthesis via salvage pathway in Paenirhodobacter ferrireducens

Class: Amino-acid biosynthesis. Proteins placed by automatic annotation (unreviewed entries).

Sub-pathway: S-methyl-5-thio-alpha-D-ribose 1-phosphate from S-methyl-5'-thioadenosine (phosphorylase route)
Step 1 of 1: S-methyl-5'-thioadenosine phosphorylase (EC 2.4.2.28). Genes: mtnP (EOW65_08180, A0A443LL61)
  S-methyl-5'-thioadenosine + phosphate = 5-(methylsulfanyl)-alpha-D-ribose 1-phosphate + adenine [RHEA:11852]
